Glycerophospholipid metabolism in Enterococcus aquimarinus

Class: Membrane lipid metabolism. Proteins placed by automatic annotation (unreviewed entries).

Member: glycerol-3-phosphate dehydrogenase [NAD(P)(+)] (EC 1.1.1.94); glycerol-3-phosphate dehydrogenase (NAD(+)) (EC 1.1.1.8). Genes: gpsA (RU93_GL001452, A0A1L8QVB7)
  sn-glycerol 3-phosphate + NAD(+) = dihydroxyacetone phosphate + NADH + H(+) [RHEA:11092]
  sn-glycerol 3-phosphate + NADP(+) = dihydroxyacetone phosphate + NADPH + H(+) [RHEA:11096]
